Proline degradation in Ottowia oryzae KADR8-3

Genome GCF_003008535.1 (Betaproteobacteria); 2 of 2 orthologous groups present.

- AdhE, Succinate-semialdehyde dehydrogenase (COG1012; EC 1.2.1.16): C6570_RS00560 (WP_106701097.1, 508 aa), C6570_RS01925 (WP_106701561.1, 489 aa), C6570_RS02360 (WP_106701706.1, 508 aa), C6570_RS03965 (WP_106702062.1, 480 aa), C6570_RS07595 (WP_106702675.1, 518 aa), C6570_RS08115 (WP_106704588.1, 482 aa), C6570_RS10010 (WP_106703071.1, 507 aa), C6570_RS10200 (WP_106703103.1, 494 aa), C6570_RS11460 (WP_106703329.1, 462 aa), C6570_RS14450 (WP_106703843.1, 477 aa), C6570_RS16345 (WP_106704159.1, 493 aa)
  (1) succinate semialdehyde + NADP(+) + H2O = succinate + NADPH + 2 H(+). (2) succinate semialdehyde + NAD(+) + H2O = succinate + NADH + 2 H(+)
- PutA, Proline dehydrogenase (COG0506; EC 1.5.5.2): C6570_RS03415 (WP_245896286.1, 1274 aa)
  L-proline + a quinone = (S)-1-pyrroline-5-carboxylate + a quinol + H(+)
